A KEGG organism pathway
Organism: Eutypa lata (Eukaryotes > Fungi > Ascomycetes > Sordariomycetes)
Derived from the reference map by orthology, which does not show that the pathway is active here.
Only part of this genome's gene assignments is listed here.

Genes
  UCREL1_5469: putative rho gtpase protein [K04392]
  UCREL1_1229: putative arp2 3 complex 21 kda subunit protein [K05756]
  UCREL1_5540: putative arp2 3 actin-organizing complex subunit sop2 protein [K05757]
  UCREL1_11385: putative horma domain-containing protein [K13728]
  UCREL1_6121: putative actin-like protein 3 protein [K18584]

Name of this pathway: Bacterial invasion of epithelial cells - Eutypa lata
KEGG pathway ela05100
Class: Human Diseases > Infectious disease: bacterial

Many pathogenic bacteria can invade phagocytic and non-phagocytic cells and colonize them intracellularly, then become disseminated to other cells. Invasive bacteria induce their own uptake by non-phagocytic host cells (e.g. epithelial cells) using two mechanisms referred to as zipper model and trigger model. Listeria, Staphylococcus, Streptococcus, and Yersinia are examples of bacteria that enter using the zipper model. These bacteria express proteins on their surfaces that interact with cellular receptors, initiating signalling cascades that result in close apposition of the cellular membrane around the entering bacteria. Shigella and Salmonella are the examples of bacteria entering cells using the trigger model. These bacteria use type III secretion systems to inject protein effectors that interact with the actin cytoskeleton.
